Cholesterol metabolism in Syphacia muris

Class: Steroid metabolism. Proteins placed by automatic annotation (unreviewed entries).

Member: adrenodoxin-NADP(+) reductase (EC 1.18.1.6). Genes: A0A0N5AQU5
  2 reduced [adrenodoxin] + NADP(+) + H(+) = 2 oxidized [adrenodoxin] + NADPH [RHEA:42312]
